Organism: Homo sapiens
Evidence: text mining, prediction, high-throughput screens or automatic expansion of pathway diagrams; not curated as such by hand

Text-mined or predicted regulation:
1. Transcription factors without a cited paper, each regulates transcription of [this gene product]: CTCF, ETS1, FOXA1, TFAP2C [PAZAR, DoRothEA confidence D]; E2F1 [RegNetwork, TRED, DoRothEA confidence D]

Target: UNC119
Identifier: Q13432
Protein name: Protein unc-119 homolog A